# Protein translocation > nucleus > nucleocytoplasmic transport > nuclear transport receptor activities > transport karyopherin (PLANTKAP)

Organism: Manihot esculenta
Source: MapMan bin assignment (MapMan store resource 540)

Genes assigned to this bin (1):
- LOC110601358 (importin beta-like SAD2)

Identifier: 23.5.2.1.15
Parent bin: Protein translocation > nucleus > nucleocytoplasmic transport > nuclear transport receptor activities
